FMN biosynthesis in Kluyvera genomosp. 2

Class: Cofactor biosynthesis. Proteins placed by automatic annotation (unreviewed entries).

Sub-pathway: FMN from riboflavin (ATP route)
Step 1 of 1: riboflavin kinase (EC 2.7.1.26); FAD synthase (EC 2.7.7.2). Genes: C8256_07025 (A0A2T2Y4D2)
  riboflavin + ATP = FMN + ADP + H(+) [RHEA:14357]
  FMN + ATP + H(+) = FAD + diphosphate [RHEA:17237]
